Burkholderia gladioli ZBSF BH07
===============================

Carbohydrate-active enzymes of this genome, by CAZy family (locus or protein name [GenBank protein]).
Taxonomy ID: 28095
Lineage: cellular organisms; Bacteria; Pseudomonadati; Pseudomonadota; Betaproteobacteria; Burkholderiales; Burkholderiaceae; Burkholderia
Glycoside Hydrolases (GH) in 69 proteins; GlycosylTransferases (GT) in 87 proteins; Polysaccharide Lyases (PL) in 4 proteins; Carbohydrate Esterases (CE) in 7 proteins; Carbohydrate-Binding Modules (CBM) in 20 proteins

GH2
  ACQ3DV_20155 [XUJ96995.1]
GH2+CBM32+CBM32+CBM32+GH64
  ACQ3DV_00755 [XUJ93384.1]
GH3
  ACQ3DV_21005 [XUJ97151.1]
  ACQ3DV_05280 (NagZ) [XUJ94223.1]
GH5
  ACQ3DV_34735 [XUJ96531.1]
GH8
  ACQ3DV_19590 (BcsZ) [XUJ98508.1]
GH12
  ACQ3DV_24640 [XUJ97852.1]
GH13
  ACQ3DV_30635 (TreZ) [XUJ95762.1]
  ACQ3DV_30645 (TreY) [XUJ95764.1]
  ACQ3DV_30620 (TreS) [XUJ95759.1]
GH15
  ACQ3DV_14300 [XUJ92405.1]
GH16
  ACQ3DV_09610 (fragment) [XUJ91545.1]
GH18
  ACQ3DV_31660 [XUJ95957.1]
  ACQ3DV_27080 [XUJ98313.1]
GH18+CBM73+CBM5
  ACQ3DV_29755 [XUJ95597.1]
GH20
  ACQ3DV_32335 (fragment) [XUJ96082.1]
  ACQ3DV_04090 [XUJ94007.1]
GH23
  ACQ3DV_29745 [XUJ95596.1]
  ACQ3DV_18025 [XUJ93110.1]
  ACQ3DV_04235 [XUJ94034.1]
  ACQ3DV_37105 [XUJ98636.1]
  ACQ3DV_13510 [XUJ92259.1]
  ACQ3DV_30955 [XUJ95821.1]
  ACQ3DV_35300 [XUJ96642.1]
GH23+CBM50+CBM50
  ACQ3DV_06440 [XUJ94441.1]
GH24
  ACQ3DV_04500 [XUJ94085.1]
GH27+CBM13
  ACQ3DV_09755 [XUJ91571.1]
GH27+CBM35+CBM35
  ACQ3DV_22065 [XUJ97356.1]
GH35
  ACQ3DV_09790 [XUJ91577.1]
GH37
  ACQ3DV_22525 (TreA) [XUJ97447.1]
GH39
  ACQ3DV_26105 [XUJ98131.1]
GH42
  ACQ3DV_32110 [XUJ96039.1]
GH54
  ACQ3DV_10300 [XUJ91668.1]
GH55
  ACQ3DV_34820 [XUJ96547.1]
GH64
  ACQ3DV_27170 [XUJ98331.1]
GH73
  ACQ3DV_25715 [XUJ98059.1]
  ACQ3DV_17950 (FlgJ) [XUJ93095.1]
  ACQ3DV_25425 [XUJ98002.1]
GH73+CBM50
  ACQ3DV_30290 [XUJ95696.1]
GH77
  ACQ3DV_30640 (MalQ) [XUJ95763.1]
GH87
  ACQ3DV_25890 (fragment) [XUJ98093.1]
GH92
  ACQ3DV_21180 [XUJ97186.1]
  ACQ3DV_20160 [XUJ96996.1]
  ACQ3DV_21010 [XUJ97152.1]
GH95
  ACQ3DV_35380 [XUJ96658.1]
GH102
  ACQ3DV_02350 (MltA) [XUJ93683.1]
GH103
  ACQ3DV_04840 (MltB) [XUJ94144.1]
GH108
  ACQ3DV_08710 [XUJ94860.1]
  ACQ3DV_25450 [XUJ98007.1]
  ACQ3DV_25740 [XUJ98064.1]
GH114
  ACQ3DV_34775 [XUJ96539.1]
GH135
  ACQ3DV_32850 [XUJ96176.1]
GH166+CE21
  ACQ3DV_27535 [XUJ95179.1]
GH176
  ACQ3DV_22430 [XUJ97429.1]
GH195+CBM92
  ACQ3DV_33130 [XUJ96225.1]
GHnc
  ACQ3DV_00230 [XUJ93289.1]
  ACQ3DV_32075 [XUJ96032.1]
  ACQ3DV_04290 [XUJ94045.1]
  ACQ3DV_29985 [XUJ95642.1]
GHnc+GH13
  ACQ3DV_30615 [XUJ95758.1]
GT1
  ACQ3DV_09295 [XUJ94970.1]
  ACQ3DV_31695 [XUJ95962.1]
GT2
  ACQ3DV_35730 [XUJ96723.1]
  ACQ3DV_35050 [XUJ96592.1]
  ACQ3DV_14230 [XUJ92393.1]
  ACQ3DV_35725 [XUJ96722.1]
  ACQ3DV_31685 [XUJ98468.1]
  ACQ3DV_14235 [XUJ92394.1]
  ACQ3DV_36400 [XUJ98755.1]
  ACQ3DV_07200 [XUJ94580.1]
  ACQ3DV_23315 [XUJ97594.1]
  ACQ3DV_24125 [XUJ97750.1]
  ACQ3DV_19035 [XUJ96786.1]
  ACQ3DV_11135 [XUJ91821.1]
  ACQ3DV_02190 (fragment) [XUJ93652.1]
  ACQ3DV_04010 [XUJ93992.1]
  ACQ3DV_19600 (BcsA) [XUJ96891.1]
  ACQ3DV_26190 [XUJ98147.1]
  ACQ3DV_26175 [XUJ98144.1]
  ACQ3DV_05915 [XUJ94338.1]
  ACQ3DV_36350 [XUJ98745.1]
GT2+GT4
  ACQ3DV_03960 (fragment) [XUJ93983.1]
  ACQ3DV_03940 [XUJ93979.1]
GT4
  ACQ3DV_36410 [XUJ98757.1]
  ACQ3DV_03465 [XUJ93886.1]
  ACQ3DV_13995 [XUJ92346.1]
  ACQ3DV_03460 [XUJ93885.1]
  ACQ3DV_05420 [XUJ94246.1]
  ACQ3DV_11280 [XUJ91849.1]
  ACQ3DV_23330 [XUJ97597.1]
  ACQ3DV_03485 [XUJ93890.1]
  ACQ3DV_04005 [XUJ93991.1]
  ACQ3DV_36445 [XUJ98764.1]
  ACQ3DV_03965 [XUJ93984.1]
  ACQ3DV_33215 [XUJ96242.1]
  ACQ3DV_26140 [XUJ98138.1]
  ACQ3DV_27510 (PelF) [XUJ98393.1]
  ACQ3DV_00940 [XUJ93418.1]
  ACQ3DV_31495 [XUJ95926.1]
  ACQ3DV_03975 [XUJ93986.1]
  ACQ3DV_26120 [XUJ98134.1]
  ACQ3DV_03445 [XUJ95029.1]
  ACQ3DV_23335 [XUJ97598.1]
  ACQ3DV_03945 [XUJ93980.1]
  ACQ3DV_03490 [XUJ93891.1]
GT4+GT4
  ACQ3DV_03915 [XUJ93974.1]
  ACQ3DV_25095 [XUJ97938.1]
GT5
  ACQ3DV_09705 (GlgA) [XUJ91561.1]
GT9
  ACQ3DV_04025 (WaaC) [XUJ95032.1]
  ACQ3DV_36405 [XUJ98756.1]
  ACQ3DV_36390 [XUJ98753.1]
  ACQ3DV_14245 [XUJ95129.1]
  ACQ3DV_15800 (WaaF) [XUJ92690.1]
GT17
  ACQ3DV_02195 [XUJ93653.1]
GT19
  ACQ3DV_12135 (LpxB) [XUJ92006.1]
GT20
  ACQ3DV_05410 (OtsA) [XUJ94244.1]
  ACQ3DV_14590 (OtsA) [XUJ92459.1]
  ACQ3DV_22880 (OtsA) [XUJ97512.1]
  ACQ3DV_24090 (OtsA) [XUJ97743.1]
GT21
  ACQ3DV_25920 (HpnI) [XUJ98416.1]
  ACQ3DV_05470 (HpnI) [XUJ94255.1]
GT28
  ACQ3DV_19950 [XUJ96957.1]
  ACQ3DV_02470 (MurG) [XUJ93702.1]
GT30
  ACQ3DV_04035 (WaaA) [XUJ93996.1]
GT41
  ACQ3DV_00895 [XUJ93410.1]
  ACQ3DV_29665 [XUJ95580.1]
GT51
  ACQ3DV_01680 [XUJ93552.1]
  ACQ3DV_02740 (MtgA) [XUJ93753.1]
  ACQ3DV_27865 (PbpC) [XUJ95244.1]
  ACQ3DV_18825 [XUJ96747.1]
  ACQ3DV_30660 [XUJ95767.1]
  ACQ3DV_11625 [XUJ91909.1]
GT83
  ACQ3DV_11120 [XUJ91818.1]
GT104
  ACQ3DV_05295 (EarP) [XUJ94226.1]
GT107+GT107
  ACQ3DV_03440 (fragment) [XUJ93882.1]
GT112
  ACQ3DV_28655 [XUJ95391.1]
GT119
  ACQ3DV_02465 (FtsW) [XUJ93701.1]
  ACQ3DV_18420 (RodA) [XUJ93183.1]
GT121
  ACQ3DV_14240 [XUJ92395.1]
  ACQ3DV_02200 [XUJ93654.1]
GTnc
  ACQ3DV_31510 [XUJ95929.1]
  ACQ3DV_23320 [XUJ97595.1]
  ACQ3DV_33480 [XUJ96295.1]
  ACQ3DV_03470 (fragment) [XUJ93887.1]
  ACQ3DV_03515 (fragment) [XUJ93895.1]
PL7
  ACQ3DV_32835 [XUJ96173.1]
  ACQ3DV_32390 [XUJ96093.1]
  ACQ3DV_10410 [XUJ91688.1]
  ACQ3DV_21040 [XUJ97158.1]
CE4
  ACQ3DV_23690 [XUJ97665.1]
  ACQ3DV_11700 (PuuE) [XUJ91924.1]
CE9
  ACQ3DV_11820 [XUJ91947.1]
  ACQ3DV_16870 (NagA) [XUJ92889.1]
CE11
  ACQ3DV_02505 (LpxC) [XUJ93709.1]
  ACQ3DV_03535 [XUJ93899.1]
CBM5+GH46
  ACQ3DV_30505 [XUJ95736.1]
CBM12+GH18
  ACQ3DV_25885 [XUJ98092.1]
CBM12+GH19
  ACQ3DV_27395 [XUJ98372.1]
CBM42+CBM12+GH18
  ACQ3DV_31730 [XUJ95969.1]
CBM48+GH13
  ACQ3DV_30630 (GlgX) [XUJ95761.1]
  ACQ3DV_30625 (GlgB) [XUJ95760.1]
  ACQ3DV_20675 (GlgX) [XUJ97088.1]
CBM50
  ACQ3DV_24870 [XUJ97895.1]
  ACQ3DV_06830 [XUJ94516.1]
  ACQ3DV_10970 [XUJ95105.1]
  ACQ3DV_28830 [XUJ95426.1]